L-serine biosynthesis in Trueperella bernardiae

Class: Amino-acid biosynthesis. Proteins placed by automatic annotation (unreviewed entries).

Sub-pathway: L-serine from 3-phospho-D-glycerate
Step 2 of 3: phosphoserine transaminase (EC 2.6.1.52). Genes: serC (AQZ59_01607, A0A0W1KIL6)
  O-phospho-L-serine + 2-oxoglutarate = 3-phosphooxypyruvate + L-glutamate [RHEA:14329]
  4-(phosphooxy)-L-threonine + 2-oxoglutarate = (R)-3-hydroxy-2-oxo-4-phosphooxybutanoate + L-glutamate [RHEA:16573]
Step 3 of 3: phosphoserine phosphatase (EC 3.1.3.3). Genes: serB (AQZ59_00388, A0A0W1KML3)
  O-phospho-D-serine + H2O = D-serine + phosphate [RHEA:24873]
  O-phospho-L-serine + H2O = L-serine + phosphate [RHEA:21208]
